A KEGG organism pathway
Organism: Acinetobacter pseudolwoffii XMC5X702 (Prokaryotes > Bacteria > other Gammaproteobacteria > Moraxellales)
Derived from the reference map by orthology, which does not show that the pathway is active here.
Only part of this genome's gene assignments is listed here.

## Reactions
- 2-Polyprenyl-6-hydroxyphenol => 2-Polyprenyl-6-methoxyphenol. 2-Polyprenyl-6-hydroxyphenol + S-Adenosyl-L-methionine <=> 2-Polyprenyl-6-methoxyphenol + S-Adenosyl-L-homocysteine (R08769, EC 2.1.1.222). Catalysed by 2-polyprenyl-6-hydroxyphenyl methylase / 3-demethylubiquinone-9 3-methyltransferase: ubiG (LDO52_13995).
- 3-Demethylubiquinol => Ubiquinol. S-Adenosyl-L-methionine + 3-Demethylubiquinol <=> S-Adenosyl-L-homocysteine + Ubiquinol (R12657, EC 2.1.1.64). Catalysed by 2-polyprenyl-6-hydroxyphenyl methylase / 3-demethylubiquinone-9 3-methyltransferase: ubiG.
- Phylloquinone => Phylloquinol. Phylloquinone + NADH + H+ <=> Phylloquinol + NAD+ (R03816, EC 1.6.5.2). Catalysed by NAD(P)H dehydrogenase (quinone): wrbA (LDO52_02220).
- Menaquinone => Menaquinol. Menaquinone + H+ + NADH <=> Menaquinol + NAD+ (R02964, EC 1.6.5.2). Catalysed by NAD(P)H dehydrogenase (quinone): wrbA.

Name of this pathway: Ubiquinone and other terpenoid-quinone biosynthesis - Acinetobacter pseudolwoffii XMC5X702
KEGG pathway apse00130
Class: Metabolism > Metabolism of cofactors and vitamins

Ubiquinone (UQ), also called coenzyme Q, and plastoquinone (PQ) are electron carriers in oxidative phosphorylation and photosynthesis, respectively. The quinoid nucleus of ubiquinone is derived from the shikimate pathway; 4-hydroxybenzoate is directly formed from chorismate in bacteria, while it can be formed from either chorismate or tyrosine in yeast. The following biosynthesis of terpenoid moiety involves reactions of prenylation, decarboxylation, and three hydroxylations alternating with three methylations. The order of these reactions are somewhat different between bacteria and yeast. Phylloquinone (vitamin K1), menaquinone (vitamin K2), and tocopherol (vitamin E) are fat-soluble vitamins. Phylloquinone is a compound present in all photosynthetic plants serving as a cofactor for photosystem I-mediated electron transport. Menaquinone is an obligatory component of the electron-transfer pathway in bacteria.
